Vancomycin resistance - Microvirga terrae
KEGG pathway mtez01502
Organism: Microvirga terrae (Prokaryotes > Bacteria > Alphaproteobacteria > Microvirga)
Projected from a reference pathway through KEGG orthologs, so not all of it need apply to this organism.
Only part of this genome's gene assignments is listed here.
Class: Human Diseases > Drug resistance: antimicrobial

[Genes]
  mraY (HPT29_007405): phospho-N-acetylmuramoyl-pentapeptide-transferase [K01000; EC 2.7.8.13]
  alr (HPT29_012435): alanine racemase [K01775; EC 5.1.1.1]
  HPT29_007435: D-alanine--D-alanine ligase [K01921; EC 6.3.2.4]
  HPT29_016015: D-alanine--D-alanine ligase [K01921; EC 6.3.2.4]
  HPT29_007400: UDP-N-acetylmuramoylalanyl-D-glutamyl-2,6-diaminopimelate--D-alanyl-D-alanine ligase [K01929; EC 6.3.2.10]
  murG (HPT29_007420): undecaprenyldiphospho-muramoylpentapeptide beta-N-acetylglucosaminyltransferase [K02563; EC 2.4.1.227]
